Pathway: Regulation of actin cytoskeleton - Seriola dumerili (greater amberjack)
KEGG pathway sdu04810
Organism: Seriola dumerili (greater amberjack) (Eukaryotes > Animals > Fishes > other Teleostei)
The steps and any description are KEGG's general ones. This genome's genes are matched to them by orthology.
Class: Cellular Processes > Cell motility

## Interactions and regulation (reference wiring, genes placed by orthology)
1-Acyl-sn-glycerol 3-phosphate activates lpar1 group (lpar1, lpar2b, lpar2a, lpar4).
lpar1 group activates gna12a/gna13b/111219813 [GNA13].
gna12a/gna13b/111219813 [GNA13] activates arhgef1/arhgef12a/arhgef12b.
arhgef1/arhgef12a/arhgef12b activates rhoab group (rhoab, 111218956 [RHOA], 111222939 [RHOA], 111233774 [RHOA]).
rhoab group activates rock1/rock2a/111239446 [ROCK2] and diaph2/111232553 [DIAPH1].
rhoab group inhibits rac1a group (rac1a, rac2, rac3b, 111227294 [RAC1]).
rac1a group activates iqgap1/iqgap3/iqgap2, baiap2b/baiap2a/zgc:158689 and pak1 group (pak1, pak2b, pak4, pak5, 111225480 [PAK2], 111234276 [PAK3], 111231703 [PAK6], 111225873 [PAK6]).
rac1a group inhibits the complex of abi2b/111237951 [ABI2] + nckap1/nckap1l + cyfip2/cyfip1.
pak1 group phosphorylates arhgef6/arhgef7a/111239915 [ARHGEF7] and limk1a/limk2/111217057 [LIMK1].
pak1 group inhibits mylka group (mylka, mylk4b, mylk5, mylk4a, 111220055 [MYLK]) by phosphorylation.
arhgef6/arhgef7a/111239915 [ARHGEF7] activates git1 and rac1a group.
arhgef6/arhgef7a/111239915 [ARHGEF7] inhibits arhgef1/arhgef12a/arhgef12b.
git1 inhibits 111221651 [PXN]/111227470 [PXN].
mylka group phosphorylates myl2a group (myl2a, myl2b, myl7, myl9b, myl10, myl12.1, myl12.2, mylpfa, 111238024 [MYL5], 111219734 [MYLPF]).
limk1a/limk2/111217057 [LIMK1] inhibits cfl1l/cfl2/cfl1 by phosphorylation.
The complex of abi2b/111237951 [ABI2] + nckap1/nckap1l + cyfip2/cyfip1 inhibits the complex of wasf1 + brk1.
The complex of wasf1 + brk1 activates actr2 group (actr2, actr2a, actr3b, arpc2, arpc3, arpc4l, arpc4, arpc5b, zgc:101810, 111218349 [ACTR3], 111232655 [ACTR3], 111216680 [ARPC1A_B], 111216704 [ARPC1A_B], zgc:86896, 111233954 [ARPC5]).
baiap2b/baiap2a/zgc:158689 activates wasf2.
wasf2 activates actr2 group.
rock1/rock2a/111239446 [ROCK2] activates myl2a group.
rock1/rock2a/111239446 [ROCK2] phosphorylates slc9a1a/111230510 [SLC9A1], pip5k1ba group (pip5k1ba, pip5k1ca, pip5k1ab, pip5k1bb, pip4k2b, pip4k2ca, pip4k2aa, pikfyve, 111223078 [PIP5K], 111228812 [PIP5K], 111221510 [PIP4K2]) and limk1a/limk2/111217057 [LIMK1].
rock1/rock2a/111239446 [ROCK2] inhibits ppp1caa group (ppp1caa, ppp1cab, ppp1cc, zmp:0000001167, ppp1r12a, ppp1r12c, 111225507 [PPP1C], 111235970 [PPP1C], 111226896 [PPP1C], 111238191 [PPP1R12B]) by phosphorylation.
pip5k1ba group is linked to 111219856 [VCL]/111234345 [VCL] and actn1/actn4 via 1-Phosphatidyl-D-myo-inositol 4,5-bisphosphate/1-Phosphatidyl-1D-myo-inositol 3,4-bisphosphate.
slc9a1a/111230510 [SLC9A1] activates ezra group (ezra, ezrb, msna, 111218761 [RDX], 111237542 [RDX], 111226581 [MSN]).
ppp1caa group inhibits myl2a group by dephosphorylation.
diaph2/111232553 [DIAPH1] activates pfn2b/111229108 [PFN].
cxcl12a/cxcl12b activates cxcr4/111228808 [CXCR4].
cxcr4/111228808 [CXCR4] activates gna12a/gna13b/111219813 [GNA13].
f2 activates f2r/111239586 [F2R].
f2r/111239586 [F2R] activates gna12a/gna13b/111219813 [GNA13].
ins/111226678 [INS]/111234582 [INS] activates egfra group (egfra, fgfr1b, fgfr1a, fgfr2, fgfr3, fgfr4, pdgfra, pdgfrb, 111237405 [EGFR], si:ch211-167j9.5, 111239485 [PDGFRB]).
egfra group activates sos2/sos1.
sos2/sos1 activates hrasa group (hrasa, kras, rras, rras2, mrasa, zgc:55558).
hrasa group activates araf group (araf, braf, raf1a, mos), pik3ca group (pik3ca, pik3cd, pik3cb, pik3r1, pik3r3b, pik3r2, zgc:158659, 111228886 [PIK3CA_B_D], 111236942 [PIK3R1_2_3], 111228984 [PIK3R1_2_3], 111235342 [PIK3R1_2_3]) and arhgef6.
araf group phosphorylates map2k1/map2k2a/map2k2b.
map2k1/map2k2a/map2k2b phosphorylates mapk3/111236845 [ERK].
mapk3/111236845 [ERK] inhibits rock1/rock2a/111239446 [ROCK2] by phosphorylation.
arhgef6 activates rac1a group.
egf group (egf, fgf1a, fgf2, fgf6, fgf4, fgf3, fgf8a, fgf20b, fgf16, fgf24, fgf7, fgf10a, fgf9, fgf17, fgf22, fgf8b, fgf10b, fgf5, fgf18a, fgf19, fgf21, fgf23, pdgfab, pdgfba, pdgfd, pdgfc, 111234449 [FGF1], 111224824 [FGF], 111229366 [FGF], 111230392 [FGF], 111225236 [FGF23], 111216525 [PDGFA]) activates egfra group.
fn1b/fn1a activates itga1 group (itga1, itga2, itga2b, itga3b, itga4, itga5, itga6a, itga7, itga8, itga9, itga10, itga11a, itgav, itgb1a, itgb2, itgb3, itgb4, itgb5, itgb6, itgb8, 111239795 [ITGA3], 111221828 [ITGA5], 111232581 [ITGA6], 111228974 [ITGA6], 111231888 [ITGA11], 111217895 [ITGAL], 111217925 [ITGAL], 111220319 [ITGAM], 111233864 [ITGB1], 111217494 [ITGB3]).
itga1 group activates src/111233537 [SRC] and the complex of crk/crkl/111233089 [CRK] + bcar1 + ptk2aa.
src/111233537 [SRC] phosphorylates arhgap35a/arhgap35b.
arhgap35a/arhgap35b inhibits rhoab group.
The complex of crk/crkl/111233089 [CRK] + bcar1 + ptk2aa activates dock1.
dock1 activates rac1a group.
Acetylcholine activates bdkrb1 group (bdkrb1, chrm2a, chrm3a, chrm4, chrm4a, chrm5b, chrm5a, 111225427 [BDKRB2], 111225428 [BDKRB2], 111225747 [BDKRB2], 111225851 [BDKRB2], si:dkey-63b1.1, 111228487 [CHRM2], 111237062 [CHRM3]).
bdkrb1 group activates gng12b/gng12a/111227309 [GNG12].
gng12b/gng12a/111227309 [GNG12] activates fgd1/fgd and pak1 group.
fgd1/fgd activates cdc42l group (cdc42l, 111221873 [CDC42], 111234891 [CDC42], 111233205 [CDC42]).
cdc42l group activates pak1 group, iqgap1/iqgap3/iqgap2, diaph3 and wasla/waslb/si:dkey-197j19.6.
diaph3 activates baiap2b/baiap2a/zgc:158689.
baiap2b/baiap2a/zgc:158689 activates enah.
wasla/waslb/si:dkey-197j19.6 activates actr2 group.
kng1 activates bdkrb1 group.
c5 group (c5, c6.2, c7b, c8a, c8b, c8g, c9, 111236152 [C7]) activates akt1 group (akt1, akt3b, akt3a, akt2, 111234315 [AKT]).
akt1 group activates rgcc/si:dkey-27i16.2 by phosphorylation.
rgcc/si:dkey-27i16.2 activates rhoab group.
vav1 group (vav1, vav3a, vav2, tiam1b, 111231041 [VAV], 111217098 [TIAM1]) is linked to pik3ca group via Phosphatidylinositol-3,4,5-trisphosphate.
vav1 group activates rac1a group.
apc/apc2 activates spata13/arhgef4.
spata13/arhgef4 activates rac1a group.
actb1/actb2 binds actr2 group.
actb1/actb2 binds cfl1l/cfl2/cfl1, pfn2b/111229108 [PFN] and tmsb2/111236729 [TMSB4].
ssh2b group (ssh2b, ssh1a, ssh1b, ssh2a, si:ch211-203d1.3) dephosphorylates cfl1l/cfl2/cfl1.
myh11a group (myh11a, 111223719 [MYH9s], 111236314 [MYH9s], 111236322 [MYH9s], 111238084 [MYH9s], 111217621 [MYH9s]) binds actb1/actb2 and myl2a group.
111219856 [VCL]/111234345 [VCL] is linked to pip5k1ba group via 1-Phosphatidyl-D-myo-inositol 4,5-bisphosphate/1-Phosphatidyl-1D-myo-inositol 3,4-bisphosphate.
pip5k1ba group inhibits scinlb group (scinlb, scinla, gsna, 111237448 [GSN]).

## Genes
lpar1 (111237500): lysophosphatidic acid receptor 1 [K04289]
lpar2b (111216609): lysophosphatidic acid receptor 2-like [K04291]
lpar2a (111226990): lysophosphatidic acid receptor 1-A-like [K04291]
lpar4 (111226560): lysophosphatidic acid receptor 4 [K04275]
cxcl12a (111234130): stromal cell-derived factor 1-like isoform X1 [K10031]
cxcl12b (111229327): stromal cell-derived factor 1-like [K10031]
cxcr4 (111218724): C-X-C chemokine receptor type 4 [K04189]
111228808: C-X-C chemokine receptor type 4-like [K04189]
f2 (111235568): prothrombin [K01313; EC 3.4.21.5]
f2r (111228371): proteinase-activated receptor 1 [K03914]
111239586: proteinase-activated receptor 1-like [K03914]
ins (111221377): insulin [K04526]
111226678: insulin [K04526]
111234582: insulin [K04526]
egf (111232468): pro-epidermal growth factor [K04357]
fgf1a (111226537): putative fibroblast growth factor 1 [K18496]
111234449: putative fibroblast growth factor 1 [K18496]
fgf2 (111232376): fibroblast growth factor 2 [K18497]
fgf6 (111225248): fibroblast growth factor 6 [K04358]
111224824: fibroblast growth factor 6-like [K04358]
fgf4 (111221801): fibroblast growth factor 4 [K04358]
fgf3 (111219490): fibroblast growth factor 3 [K04358]
fgf8a (111220642): fibroblast growth factor 8 isoform X1 [K04358]
fgf20b (111226673): fibroblast growth factor 20-like [K04358]
fgf16 (111226700): fibroblast growth factor 16 [K04358]
fgf24 (111232662): fibroblast growth factor 18-like [K04358]
fgf7 (111238669): fibroblast growth factor 7 [K04358]
fgf10a (111234149): fibroblast growth factor 10-like [K04358]
fgf9 (111228103): fibroblast growth factor 4A-like [K04358]
fgf17 (111229105): fibroblast growth factor 17 isoform X1 [K04358]
fgf22 (111232136): fibroblast growth factor 22 [K04358]
fgf8b (111229280): fibroblast growth factor 8b-like [K04358]
fgf10b (111236454): fibroblast growth factor 10 [K04358]
111229366: fibroblast growth factor 20-like [K04358]
fgf5 (111228003): fibroblast growth factor 5 [K04358]
fgf18a (111239442): fibroblast growth factor 18-like [K04358]
111230392: fibroblast growth factor 4-like [K04358]
fgf19 (111221755): fibroblast growth factor 19 isoform X1 [K22603]
fgf21 (111219763): fibroblast growth factor 21 [K22429]
fgf23 (111225015): fibroblast growth factor 23 [K22428]
111225236: fibroblast growth factor 23-like [K22428]
111216525: platelet-derived growth factor subunit A-like [K04359]
pdgfab (111227111): platelet-derived growth factor subunit A [K04359]
pdgfba (111216519): uncharacterized protein LOC111216519 [K17386]
pdgfd (111224145): platelet-derived growth factor D isoform X1 [K05450]
pdgfc (111232625): platelet-derived growth factor C [K05450]
111237405: melanoma receptor tyrosine-protein kinase-like isoform X1 [K04361; EC 2.7.10.1]
egfra (111231258): epidermal growth factor receptor [K04361; EC 2.7.10.1]
fgfr1b (111224260): fibroblast growth factor receptor 1-A-like [K04362; EC 2.7.10.1]
si:ch211-167j9.5 (111226297): tyrosine kinase receptor Cad96Ca-like [K04362; EC 2.7.10.1]
fgfr1a (111226155): fibroblast growth factor receptor 1-A-like isoform X1 [K04362; EC 2.7.10.1]
fgfr2 (111220545): fibroblast growth factor receptor 2 isoform X1 [K05093; EC 2.7.10.1]
fgfr3 (111226196): fibroblast growth factor receptor 3 [K05094; EC 2.7.10.1]
fgfr4 (111234275): fibroblast growth factor receptor 4-like [K05095; EC 2.7.10.1]
pdgfra (111226338): platelet-derived growth factor receptor alpha [K04363; EC 2.7.10.1]
pdgfrb (111226471): platelet-derived growth factor receptor beta [K05089; EC 2.7.10.1]
111239485: platelet-derived growth factor receptor beta-like [K05089; EC 2.7.10.1]
fn1b (111238642): fibronectin-like isoform X1 [K05717]
fn1a (111218037): fibronectin-like [K05717]
itga1 (111239892): integrin alpha-1 [K06480]
itga2 (111236511): integrin alpha-2 [K06481]
itga2b (111239798): integrin alpha-IIb-like isoform X1 [K06476]
itga3b (111220391): integrin alpha-3 [K06482]
111239795: integrin alpha-3-like [K06482]
itga4 (111218155): integrin alpha-4 [K06483]
111221828: integrin alpha-5-like isoform X1 [K06484]
itga5 (111235100): integrin alpha-5-like [K06484]
itga6a (111218427): integrin alpha-6 [K06485]
111232581: integrin alpha-6-like [K06485]
111228974: integrin alpha-6-like isoform X1 [K06485]
itga7 (111223948): integrin alpha-7 [K06583]
itga8 (111236795): integrin alpha-8 [K06584]
itga9 (111220590): integrin alpha-9 [K06585]
itga10 (111229966): integrin alpha-10 [K06586]
itga11a (111223970): integrin alpha-11 [K06587]
111231888: integrin alpha-11-like [K06587]
itgav (111218062): integrin alpha-V [K06487]
111217895: integrin alpha-L-like [K05718]
111217925: integrin alpha-M-like [K05718]
111220319: integrin alpha-M-like [K06461]
itgb1a (111228213): integrin beta-1 isoform X1 [K05719]
111233864: integrin beta-1-like [K05719]
itgb2 (111228090): integrin beta-2-like isoform X1 [K06464]
itgb3 (111219935): integrin beta-3 [K06493]
111217494: integrin beta-3-like [K06493]
itgb4 (111220033): integrin beta-4 isoform X1 [K06525]
itgb5 (111218348): integrin beta-5 [K06588]
itgb6 (111238685): integrin beta-6 [K06589]
itgb8 (111223210): integrin beta-8 [K06591]
kng1 (111223969): kininogen-1-like [K03898]
111225427: B2 bradykinin receptor-like [K03916]
111225428: B2 bradykinin receptor-like [K03916]
111225747: B2 bradykinin receptor-like [K03916]
bdkrb1 (111225848): B2 bradykinin receptor-like [K03916]
111225851: B2 bradykinin receptor-like [K03916]
si:dkey-63b1.1 (111237291): B2 bradykinin receptor-like [K03916]
chrm2a (111224678): muscarinic acetylcholine receptor M2 isoform X1 [K04130]
111228487: muscarinic acetylcholine receptor M2-like [K04130]
chrm3a (111235350): muscarinic acetylcholine receptor M3-like isoform X1 [K04131]
111237062: muscarinic acetylcholine receptor M1-like [K04131]
chrm4 (111233738): muscarinic acetylcholine receptor M4 [K04132]
chrm4a (111233207): muscarinic acetylcholine receptor M4-like [K04132]
chrm5b (111216361): muscarinic acetylcholine receptor M5 [K04133]
chrm5a (111225830): muscarinic acetylcholine receptor M5-like [K04133]
c5 (111238159): complement C5 [K03994]
c6.2 (111221120): complement component C6 isoform X1 [K03995]
c7b (111221121): complement component C7-like [K03996]
111236152: complement component C7-like [K03996]
c8a (111229145): complement component C8 alpha chain [K03997]
c8b (111228965): complement component C8 beta chain [K03998]
c8g (111237284): complement component C8 gamma chain [K03999]
c9 (111239995): complement component C9 [K04000]
gna12a (111216573): guanine nucleotide-binding protein subunit alpha-12 [K04346]
111219813: guanine nucleotide-binding protein subunit alpha-13-like [K04639]
gna13b (111236257): guanine nucleotide-binding protein subunit alpha-13 [K04639]
gng12b (111232040): guanine nucleotide-binding protein G(I)/G(S)/G(O) subunit gamma-12-like [K04347]
111227309: guanine nucleotide-binding protein G(I)/G(S)/G(O) subunit gamma-12-like [K04347]
gng12a (111229048): guanine nucleotide-binding protein G(I)/G(S)/G(O) subunit gamma-12 [K04347]
fgd1 (111235433): FYVE, RhoGEF and PH domain-containing protein 1 [K05720]
fgd (111217371): FYVE, RhoGEF and PH domain-containing protein 3-like [K05722]
ptk2aa (111223196): focal adhesion kinase 1-like isoform X1 [K05725; EC 2.7.10.2]
bcar1 (111234832): breast cancer anti-estrogen resistance protein 1 isoform X1 [K05726]
crk (111238220): C-crk adapter molecule crk [K04438]
crkl (111233069): crk-like protein [K04438]
111233089: C-crk adapter molecule crk [K04438]
dock1 (111219899): dedicator of cytokinesis protein 1 [K13708]
111233537: proto-oncogene tyrosine-protein kinase Src-like isoform X1 [K05704; EC 2.7.10.2]
src (111235128): proto-oncogene tyrosine-protein kinase Src isoform X1 [K05704; EC 2.7.10.2]
sos2 (111225570): son of sevenless homolog 2 [K03099]
sos1 (111237578): LOW QUALITY PROTEIN: son of sevenless homolog 1 [K03099]
hrasa (111228382): GTPase HRas [K02833]
kras (111228455): GTPase KRas isoform X1 [K07827]
zgc:55558 (111230220): GTPase HRas-like [K07827]
rras (111227963): ras-related protein R-Ras [K07830]
rras2 (111236562): ras-related protein R-Ras2 [K07830]
mrasa (111218153): ras-related protein M-Ras [K07831]
arhgef6 (111232359): rho guanine nucleotide exchange factor 6 isoform X1 [K05729]
pik3ca (111216431): phosphatidylinositol 4,5-bisphosphate 3-kinase catalytic subunit alpha isoform [K00922; EC 2.7.1.153]
pik3cd (111219094): phosphatidylinositol 4,5-bisphosphate 3-kinase catalytic subunit delta isoform [K00922; EC 2.7.1.153]
zgc:158659 (111236831): phosphatidylinositol 4,5-bisphosphate 3-kinase catalytic subunit alpha isoform-like [K00922; EC 2.7.1.153]
pik3cb (111232818): phosphatidylinositol 4,5-bisphosphate 3-kinase catalytic subunit beta isoform [K00922; EC 2.7.1.153]
111228886: phosphatidylinositol 4,5-bisphosphate 3-kinase catalytic subunit alpha isoform [K00922; EC 2.7.1.153]
pik3r1 (111239022): phosphatidylinositol 3-kinase regulatory subunit alpha isoform X1 [K02649]
pik3r3b (111227486): phosphatidylinositol 3-kinase regulatory subunit gamma isoform X1 [K02649]
111236942: phosphoinositide-3-kinase regulatory subunit alpha/beta/delta [K02649]
pik3r2 (111228846): phosphoinositide-3-kinase regulatory subunit alpha/beta/delta [K02649]
111228984: phosphoinositide-3-kinase regulatory subunit alpha/beta/delta [K02649]
111235342: phosphoinositide-3-kinase regulatory subunit alpha/beta/delta [K02649]
vav1 (111216596): proto-oncogene vav isoform X1 [K05730]
111231041: guanine nucleotide exchange factor VAV3-like isoform X1 [K05730]
vav3a (111228218): guanine nucleotide exchange factor VAV3 isoform X1 [K05730]
vav2 (111237501): guanine nucleotide exchange factor VAV2 isoform X1 [K05730]
tiam1b (111224422): T-lymphoma invasion and metastasis-inducing protein 1-like isoform X1 [K05731]
111217098: T-lymphoma invasion and metastasis-inducing protein 1-like isoform X1 [K05731]
araf (111227828): serine/threonine-protein kinase A-Raf-like [K08845; EC 2.7.11.1]
braf (111224636): serine/threonine-protein kinase B-raf [K04365; EC 2.7.11.1]
raf1a (111217320): RAF proto-oncogene serine/threonine-protein kinase isoform X1 [K04366; EC 2.7.11.1]
mos (111237629): proto-oncogene serine/threonine-protein kinase mos [K04367; EC 2.7.11.1]
map2k1 (111228471): dual specificity mitogen-activated protein kinase kinase 1 [K04368; EC 2.7.12.2]
map2k2a (111232170): dual specificity mitogen-activated protein kinase kinase 2 [K04369; EC 2.7.12.2]
map2k2b (111229041): dual specificity mitogen-activated protein kinase kinase 2-like [K04369; EC 2.7.12.2]
111236845: mitogen-activated protein kinase 1 [K04371; EC 2.7.11.24]
mapk3 (111230214): mitogen-activated protein kinase 1-like [K04371; EC 2.7.11.24]
akt1 (111225465): RAC-alpha serine/threonine-protein kinase [K04456; EC 2.7.11.1]
akt3b (111238251): RAC-gamma serine/threonine-protein kinase-like isoform X1 [K04456; EC 2.7.11.1]
akt3a (111235389): RAC-gamma serine/threonine-protein kinase [K04456; EC 2.7.11.1]
111234315: RAC-beta serine/threonine-protein kinase-like [K04456; EC 2.7.11.1]
akt2 (111233400): RAC-beta serine/threonine-protein kinase [K04456; EC 2.7.11.1]
rgcc (111237982): regulator of cell cycle RGCC-like isoform X1 [K26108]
si:dkey-27i16.2 (111226660): regulator of cell cycle RGCC-like [K26108]
arhgef1 (111236046): rho guanine nucleotide exchange factor 1 isoform X1 [K12330]
arhgef12a (111228040): rho guanine nucleotide exchange factor 12 isoform X1 [K07532]
arhgef12b (111217069): rho guanine nucleotide exchange factor 12-like [K07532]
arhgap35a (111238883): rho GTPase-activating protein 35 [K05732]
arhgap35b (111234595): rho GTPase-activating protein 35-like [K05732]
111218956: rho-related GTP-binding protein RhoA-C-like [K04513]
111222939: transforming protein RhoA [K04513]
rhoab (111230710): rho-related GTP-binding protein RhoA-B-like [K04513]
111233774: rho-related GTP-binding protein RhoA-C [K04513]
rac1a (111220230): ras-related C3 botulinum toxin substrate 1 [K04392]
111227294: ras-related C3 botulinum toxin substrate 1-like [K04392]
rac2 (111235860): ras-related C3 botulinum toxin substrate 2 [K07860]
rac3b (111237036): ras-related C3 botulinum toxin substrate 3 [K07861]
111221873: cell division control protein 42 homolog isoform X1 [K04393]
111234891: cell division control protein 42 homolog isoform X1 [K04393]
cdc42l (111230104): cell division control protein 42 homolog [K04393]
111233205: cell division control protein 42 homolog [K04393]
pak1 (111216915): serine/threonine-protein kinase PAK 1 [K04409; EC 2.7.11.1]
111225480: serine/threonine-protein kinase PAK 2-like [K04410; EC 2.7.11.1]
pak2b (111226340): serine/threonine-protein kinase PAK 2 [K04410; EC 2.7.11.1]
111234276: serine/threonine-protein kinase PAK 3 isoform X1 [K05733; EC 2.7.11.1]
pak4 (111216861): serine/threonine-protein kinase PAK 4-like [K05734; EC 2.7.11.1]
pak5 (111216376): serine/threonine-protein kinase PAK 5 isoform X1 [K05736; EC 2.7.11.1]
111231703: serine/threonine-protein kinase PAK 6-like [K05735; EC 2.7.11.1]
111225873: serine/threonine-protein kinase PAK 6-like [K05735; EC 2.7.11.1]
arhgef7a (111218270): rho guanine nucleotide exchange factor 7 isoform X1 [K13710]
111239915: rho guanine nucleotide exchange factor 7-like [K13710]
git1 (111233404): ARF GTPase-activating protein GIT1 [K05737]
rock1 (111231038): rho-associated protein kinase 1 [K04514; EC 2.7.11.39]
rock2a (111225444): rho-associated protein kinase 2 [K17388; EC 2.7.11.39]
111239446: rho-associated protein kinase 2-like isoform X1 [K17388; EC 2.7.11.39]
mylka (111230430): myosin light chain kinase, smooth muscle-like [K00907; EC 2.7.11.18]
111220055: myosin light chain kinase, smooth muscle-like [K00907; EC 2.7.11.18]
mylk4b (111227561): myosin light chain kinase 2, skeletal/cardiac muscle-like [K00907; EC 2.7.11.18]
mylk5 (111217682): myosin light chain kinase, smooth muscle-like [K00907; EC 2.7.11.18]
mylk4a (111231110): myosin light chain kinase 2, skeletal/cardiac muscle-like isoform X1 [K00907; EC 2.7.11.18]
111225507: serine/threonine-protein phosphatase PP1-beta catalytic subunit-like [K06269; EC 3.1.3.16]
ppp1caa (111217471): serine/threonine-protein phosphatase alpha-2 isoform-like [K06269; EC 3.1.3.16]
ppp1cab (111219951): serine/threonine-protein phosphatase alpha-2 isoform-like [K06269; EC 3.1.3.16]
111235970: serine/threonine-protein phosphatase PP1-beta catalytic subunit-like [K06269; EC 3.1.3.16]
111226896: serine/threonine-protein phosphatase PP1-beta catalytic subunit [K06269; EC 3.1.3.16]
ppp1cc (111232070): serine/threonine-protein phosphatase PP1-gamma catalytic subunit [K06269; EC 3.1.3.16]
zmp:0000001167 (111229837): protein phosphatase 1 regulatory subunit 12A-like isoform X1 [K06270]
ppp1r12a (111224778): protein phosphatase 1 regulatory subunit 12A isoform X1 [K06270]
111238191: protein phosphatase 1 regulatory subunit 12B-like [K12329]
ppp1r12c (111217994): protein phosphatase 1 regulatory subunit 12C-like [K17457]
myl2a (111221531): myosin regulatory light chain 2, ventricular/cardiac muscle isoform [K10351]
myl2b (111226251): myosin regulatory light chain 2, ventricular/cardiac muscle isoform-like [K10351]
111238024: myosin light chain 5-like [K12753]
myl7 (111236479): myosin regulatory light chain 2, atrial isoform [K12754]
myl9b (111221962): myosin regulatory light polypeptide 9 [K12755]
myl10 (111234328): myosin regulatory light chain 2B, cardiac muscle isoform-like [K12756]
myl12.1 (111237802): myosin regulatory light chain 2, smooth muscle minor isoform [K12757]
myl12.2 (111230984): myosin regulatory light chain 2, smooth muscle minor isoform-like [K12757]
mylpfa (111217468): myosin regulatory light chain 2, skeletal muscle isoform [K12758]
111219734: myosin regulatory light chain 2, skeletal muscle isoform [K12758]
111223719: myosin-9-like isoform X1 [K10352]
myh11a (111229368): myosin-11 isoform X1 [K10352]
111236314: myosin-10 isoform X1 [K10352]
111236322: myosin-9-like [K10352]
111238084: myosin-10 [K10352]
111217621: myosin-11-like [K10352]
111232553: protein diaphanous homolog 1-like [K05740]
diaph2 (111232382): protein diaphanous homolog 2 isoform X1 [K05741]
111230510: Na(+)/H(+) exchanger beta-like [K05742]
slc9a1a (111235712): sodium/hydrogen exchanger 1-like [K05742]
pip5k1ba (111221161): phosphatidylinositol 4-phosphate 5-kinase type-1 beta-like isoform X1 [K00889; EC 2.7.1.68]
111223078: phosphatidylinositol 4-phosphate 5-kinase type-1 alpha-like [K00889; EC 2.7.1.68]
111228812: phosphatidylinositol 4-phosphate 5-kinase type-1 gamma-like isoform X1 [K00889; EC 2.7.1.68]
pip5k1ca (111231959): phosphatidylinositol 4-phosphate 5-kinase type-1 gamma isoform X1 [K00889; EC 2.7.1.68]
pip5k1ab (111237179): phosphatidylinositol 4-phosphate 5-kinase type-1 alpha-like [K00889; EC 2.7.1.68]
pip5k1bb (111226304): phosphatidylinositol 4-phosphate 5-kinase type-1 beta-like [K00889; EC 2.7.1.68]
pip4k2b (111217906): phosphatidylinositol 5-phosphate 4-kinase type-2 beta [K00920; EC 2.7.1.149]
111221510: phosphatidylinositol 5-phosphate 4-kinase type-2 gamma-like [K00920; EC 2.7.1.149]
pip4k2ca (111234970): phosphatidylinositol 5-phosphate 4-kinase type-2 gamma [K00920; EC 2.7.1.149]
pip4k2aa (111237231): phosphatidylinositol 5-phosphate 4-kinase type-2 alpha isoform X1 [K00920; EC 2.7.1.149]
pikfyve (111218477): 1-phosphatidylinositol 3-phosphate 5-kinase [K00921; EC 2.7.1.150]
111217057: LIM domain kinase 1-like isoform X1 [K05743; EC 2.7.11.1]
limk1a (111228045): LIM domain kinase 1-like isoform X1 [K05743; EC 2.7.11.1]
limk2 (111226455): LIM domain kinase 2 [K05744; EC 2.7.11.1]
diaph3 (111238337): protein diaphanous homolog 3 [K05745]
baiap2b (111219732): brain-specific angiogenesis inhibitor 1-associated protein 2 isoform X1 [K05627]
baiap2a (111227031): brain-specific angiogenesis inhibitor 1-associated protein 2-like isoform X1 [K05627]
zgc:158689 (111229977): brain-specific angiogenesis inhibitor 1-associated protein 2-like [K05627]
enah (111240437): LOW QUALITY PROTEIN: protein enabled homolog [K05746]
wasla (111235999): neural Wiskott-Aldrich syndrome protein-like isoform X1 [K23612]
waslb (111225061): neural Wiskott-Aldrich syndrome protein-like isoform X1 [K23612]
si:dkey-197j19.6 (111221628): wiskott-Aldrich syndrome protein homolog [K23612]
wasf2 (111223491): wiskott-Aldrich syndrome protein family member 2 [K05748]
cyfip2 (111226543): cytoplasmic FMR1-interacting protein 2 [K05749]
cyfip1 (111226350): cytoplasmic FMR1-interacting protein 1 [K05749]
nckap1 (111223855): nck-associated protein 1 [K05750]
nckap1l (111223967): nck-associated protein 1-like [K05750]
abi2b (111232510): abl interactor 2 isoform X1 [K05751]
111237951: abl interactor 2-like isoform X1 [K05751]
brk1 (111222801): protein BRICK1 [K05752]
wasf1 (111239134): wiskott-Aldrich syndrome protein family member 1 isoform X1 [K05753]
actr2 (111227401): actin-related protein 2 [K17260]
zgc:101810 (111235596): actin-related protein 2-like [K17260]
actr2a (111237561): actin-related protein 2-A isoform X1 [K17260]
111218349: actin-related protein 3 [K18584]
111232655: actin-related protein 3 [K18584]
actr3b (111236867): actin-related protein 3B-like [K18584]
111216680: actin-related protein 2/3 complex subunit 1B-like [K05757]
111216704: actin-related protein 2/3 complex subunit 1A [K05757]
zgc:86896 (111236266): actin-related protein 2/3 complex subunit 1A-like [K05757]
arpc2 (111236716): actin-related protein 2/3 complex subunit 2 [K05758]
arpc3 (111238938): actin-related protein 2/3 complex subunit 3 [K05756]
arpc4l (111221691): actin-related protein 2/3 complex subunit 4 [K05755]
arpc4 (111221950): actin-related protein 2/3 complex subunit 4-like [K05755]
arpc5b (111216772): actin-related protein 2/3 complex subunit 5 [K05754]
111233954: actin-related protein 2/3 complex subunit 5-like [K05754]
actb1 (111216734): actin, cytoplasmic 2 [K05692]
actb2 (111230355): actin, cytoplasmic 1 [K05692]
pfn2b (111238748): profilin-2 isoform X1 [K05759]
111229108: profilin-2-like isoform X1 [K05759]
111221651: paxillin-like [K05760]
111227470: paxillin-like isoform X1 [K05760]
ezra (111225486): ezrin-like [K08007]
ezrb (111238189): ezrin [K08007]
111218761: radixin [K05762]
111237542: radixin-like isoform X1 [K05762]
msna (111222162): moesin isoform X1 [K05763]
111226581: moesin-like isoform X1 [K05763]
tmsb2 (111226672): thymosin beta-like [K05764]
111236729: thymosin beta-12 [K05764]
cfl1l (111220759): destrin [K05765]
cfl2 (111237172): cofilin-2 [K05765]
cfl1 (111232421): cofilin-1 [K05765]
ssh2b (111217068): protein phosphatase Slingshot homolog 2-like [K05766; EC 3.1.3.16, 3.1.3.48]
ssh1a (111231460): protein phosphatase Slingshot homolog 1 isoform X1 [K05766; EC 3.1.3.16, 3.1.3.48]
si:ch211-203d1.3 (111226473): protein phosphatase Slingshot homolog 3-like [K05766; EC 3.1.3.16, 3.1.3.48]
ssh1b (111234154): protein phosphatase Slingshot homolog 1-like [K05766; EC 3.1.3.16, 3.1.3.48]
ssh2a (111233426): protein phosphatase Slingshot homolog 2 [K05766; EC 3.1.3.16, 3.1.3.48]
111219856: vinculin isoform X1 [K05700]
111234345: vinculin-like isoform X1 [K05700]
iqgap1 (111222899): ras GTPase-activating-like protein IQGAP1 [K16848]
iqgap3 (111234089): ras GTPase-activating-like protein IQGAP3 [K05767]
iqgap2 (111228359): ras GTPase-activating-like protein IQGAP2 isoform X1 [K05767]
scinlb (111228815): gelsolin-like isoform X1 [K05768]
scinla (111232033): adseverin-like [K05768]
111237448: gelsolin-like isoform X1 [K05768]
gsna (111238489): gelsolin-like isoform X1 [K05768]
actn1 (111225279): alpha-actinin-1 isoform X1 [K05699]
actn4 (111216823): alpha-actinin-4 isoform X1 [K05699]
apc (111238745): adenomatous polyposis coli protein [K02085]
apc2 (111231812): adenomatous polyposis coli protein 2 [K02085]
spata13 (111220926): uncharacterized protein LOC111220926 [K05769]
arhgef4 (111237612): rho guanine nucleotide exchange factor 4 [K05769]

## Compounds on the reference map, across all species
1-Acyl-sn-glycerol 3-phosphate; Acetylcholine; 1-Phosphatidyl-D-myo-inositol 4,5-bisphosphate; Phosphatidylinositol-3,4,5-trisphosphate; 1-Phosphatidyl-1D-myo-inositol 3,4-bisphosphate

## Related pathways
MAPK signaling pathway; Focal adhesion; Adherens junction
